Adenosylcobalamin biosynthesis in Saccharomonospora azurea NA-128

Class: Cofactor biosynthesis. Proteins placed by automatic annotation (unreviewed entries).

Sub-pathway: cob(II)yrinate a,c-diamide from precorrin-2 (aerobic route)
Step 9 of 10: hydrogenobyrinic acid a,c-diamide synthase (glutamine-hydrolyzing) (EC 6.3.5.9). Genes: cobB (SacazDRAFT_00395, H8G7U5), cobB (SacazDRAFT_03682, H8G9P3)
  hydrogenobyrinate + 2 L-glutamine + 2 ATP + 2 H2O = hydrogenobyrinate a,c-diamide + 2 L-glutamate + 2 ADP + 2 phosphate + 2 H(+) [RHEA:12544]

Sub-pathway: adenosylcobalamin from cob(II)yrinate a,c-diamide
Step 2 of 7: corrinoid adenosyltransferase (EC 2.5.1.17). Genes: SacazDRAFT_01706 (H8GAU4)
  2 cob(II)alamin + reduced [electron-transfer flavoprotein] + 2 ATP = 2 adenosylcob(III)alamin + 2 triphosphate + oxidized [electron-transfer flavoprotein] + 3 H(+) [RHEA:28671]
  2 cob(II)yrinate a,c diamide + reduced [electron-transfer flavoprotein] + 2 ATP = 2 adenosylcob(III)yrinate a,c-diamide + 2 triphosphate + oxidized [electron-transfer flavoprotein] + 3 H(+) [RHEA:11528]
Step 5 of 7: adenosylcobinamide-phosphate guanylyltransferase (EC 2.7.7.62); adenosylcobinamide kinase (EC 2.7.1.156). Genes: SacazDRAFT_03686 (H8G9P7)
  adenosylcob(III)inamide phosphate + GTP + H(+) = adenosylcob(III)inamide-GDP + diphosphate [RHEA:22712]
  adenosylcob(III)inamide + ATP = adenosylcob(III)inamide phosphate + ADP + H(+) [RHEA:15769]
  adenosylcob(III)inamide + GTP = adenosylcob(III)inamide phosphate + GDP + H(+) [RHEA:15765]
Step 7 of 7: adenosylcobinamide-GDP ribazoletransferase (EC 2.7.8.26). Genes: cobS (SacazDRAFT_03684, H8G9P5)
  alpha-ribazole 5'-phosphate + adenosylcob(III)inamide-GDP = adenosylcob(III)alamin 5'-phosphate + GMP + H(+) [RHEA:23560]
  alpha-ribazole + adenosylcob(III)inamide-GDP = adenosylcob(III)alamin + GMP + H(+) [RHEA:16049]

Not placed at a step:
Other members. Genes: cobD (SacazDRAFT_03520, H8G7N0), SacazDRAFT_00387 (H8G7T7), SacazDRAFT_00388 (H8G7T8), SacazDRAFT_00389 (H8G7T9), SacazDRAFT_00390 (H8G7U0), cobQ (SacazDRAFT_00391, H8G7U1), SacazDRAFT_00392 (H8G7U2), cobD (SacazDRAFT_00393, H8G7U3)
